Organism: Streptomyces pristinaespiralis ATCC 25486. Proteins placed by automatic annotation (unreviewed entries).

Other members. Genes: SSDG_01692 (B5H8X1), SSDG_03236 (B5HD75), SSDG_06830 (D6X6U2)

Pathway: mycobactin biosynthesis (siderophore biosynthesis) in Streptomyces pristinaespiralis ATCC 25486.
